One subsystem of phaeogem Fistulifera solaris, a genome-scale metabolic model of Fistulifera solaris: 4 reactions and 6 genes.

reaction | equation | compartment | EC | gene rule | PMID
Formate:NADP+ oxidoreductase | formate + NADP+ <=> CO2 + NADPH | cytosol | - | FisN_22Lh214 and FisN_22Hh214 | -
methylenetetrahydrofolate dehydrogenase (NADP+) / methenyltetrahydrofolate cyclohydrolase / formyltetrahydrofolate synthetase | a tetrahydrofolate + ATP + formate => an N10-formyltetrahydrofolate + ADP + phosphate | cytosol | - | FisN_13Lh315 and FisN_13Hh315 | -
methylenetetrahydrofolate dehydrogenase (NADP+) / methenyltetrahydrofolate cyclohydrolase / formyltetrahydrofolate synthetase | a 5,10-methenyltetrahydrofolate + H2O <=> an N10-formyltetrahydrofolate + H+ | cytosol | - | (FisN_13Lh315 and FisN_13Hh315) or (FisN_13Lh235 and FisN_13Hh235) | -
methylenetetrahydrofolate dehydrogenase (NADP+) / methenyltetrahydrofolate cyclohydrolase / formyltetrahydrofolate synthetase | a 5,10-methylenetetrahydrofolate + NADP+ <=> a 5,10-methenyltetrahydrofolate + NADPH | cytosol | - | (FisN_13Lh315 and FisN_13Hh315) or (FisN_13Lh235 and FisN_13Hh235) | -

Subsystem: reductive acetyl coenzyme A pathway I (homoacetogenic bacteria)